Pathway: Ether lipid metabolism - Cucumis sativus (cucumber)
KEGG pathway csv00565
Organism: Cucumis sativus (cucumber) (Eukaryotes > Plants > Eudicots > Cucumber family)
Derived from the reference map by orthology, which does not show that the pathway is active here.
Class: Metabolism > Lipid metabolism

Reactions:
- O-1-Alk-1-enyl-2-acyl-sn-glycero-3-phosphoethanolamine => 1-(1-Alkenyl)-sn-glycero-3-phosphoethanolamine. O-1-Alk-1-enyl-2-acyl-sn-glycero-3-phosphoethanolamine + H2O <=> 1-(1-Alkenyl)-sn-glycero-3-phosphoethanolamine + Carboxylate (R07379, EC 3.1.1.4). Catalysed by secretory phospholipase A2: 101203184; TAG lipase / steryl ester hydrolase / phospholipase A2 / LPA acyltransferase: 101220288.
- O-1-Alk-1-enyl-2-acyl-sn-glycero-3-phosphoethanolamine => 1-Alkenyl-2-acylglycerol. O-1-Alk-1-enyl-2-acyl-sn-glycero-3-phosphoethanolamine + H2O <=> 1-Alkenyl-2-acylglycerol + Ethanolamine phosphate (R07381, EC 3.1.4.3). Catalysed by phospholipase C: 101203226, 101211426, 101212856, 101218054.
- O-1-Alk-1-enyl-2-acyl-sn-glycero-3-phosphoethanolamine <=> 1-Alkenyl-2-acylglycerol. O-1-Alk-1-enyl-2-acyl-sn-glycero-3-phosphoethanolamine + CMP <=> 1-Alkenyl-2-acylglycerol + CDP-ethanolamine (R07384, EC 2.7.8.1). Catalysed by ethanolaminephosphotransferase: 101205809, 101207886, 101220610.
- O-1-Alk-1-enyl-2-acyl-sn-glycero-3-phosphoethanolamine => 2-Acyl-1-(1-alkenyl)-sn-glycero-3-phosphate. O-1-Alk-1-enyl-2-acyl-sn-glycero-3-phosphoethanolamine + H2O <=> 2-Acyl-1-(1-alkenyl)-sn-glycero-3-phosphate + Ethanolamine (R07385, EC 3.1.4.4). Catalysed by phospholipase D1/2: 101206113, 101206396, 101207900, 101208016, 101211856, 101213442, 101215246, 101217251, 101218942, 101220522; phospholipase D3/4: 101213538.
- 1-Organyl-2-lyso-sn-glycero-3-phosphocholine => 2-Acetyl-1-alkyl-sn-glycero-3-phosphocholine. Acetyl-CoA + 1-Organyl-2-lyso-sn-glycero-3-phosphocholine <=> CoA + 2-Acetyl-1-alkyl-sn-glycero-3-phosphocholine (R03437, EC 2.3.1.67). Catalysed by lysophosphatidylcholine acyltransferase / lyso-PAF acetyltransferase: 101209255, 101218421; lysophospholipid acyltransferase: 101209553.
- 1-Organyl-2-lyso-sn-glycero-3-phosphocholine => 1-Radyl-2-acyl-sn-glycero-3-phosphocholine. Acyl-CoA + 1-Organyl-2-lyso-sn-glycero-3-phosphocholine <=> CoA + 1-Radyl-2-acyl-sn-glycero-3-phosphocholine (R03438, EC 2.3.1.23). Catalysed by lysophosphatidylcholine acyltransferase / lyso-PAF acetyltransferase: 101209255, 101218421.
- 1-Radyl-2-acyl-sn-glycero-3-phosphocholine => 1-Organyl-2-lyso-sn-glycero-3-phosphocholine. 1-Radyl-2-acyl-sn-glycero-3-phosphocholine + H2O <=> 1-Organyl-2-lyso-sn-glycero-3-phosphocholine + Carboxylate (R07387, EC 3.1.1.4). Catalysed by secretory phospholipase A2: 101203184; TAG lipase / steryl ester hydrolase / phospholipase A2 / LPA acyltransferase: 101220288.
- 1-Alkyl-2-acylglycerol => 1-Alkyl-2-acylglycerophosphoethanolamine. CDP-ethanolamine + 1-Alkyl-2-acylglycerol <=> CMP + 1-Alkyl-2-acylglycerophosphoethanolamine (R06364, EC 2.7.8.1). Catalysed by ethanolaminephosphotransferase: 101205809, 101207886, 101220610.

Compounds on the reference map, across all species:
sn-Glycero-3-phosphocholine; Plasmenylcholine; sn-Glycero-3-phosphoethanolamine; 2-Acetyl-1-alkyl-sn-glycero-3-phosphate; 1-Alkyl-sn-glycerol; 1-Alkyl-2-acylglycerol; Acylglycerone phosphate; 1-Alkenyl-2-acylglycerol; O-Alkylglycerone phosphate; 1-Alkyl-2-acetyl-sn-glycerol; 1-Alkyl-sn-glycero-3-phosphate; 1-Organyl-2-lyso-sn-glycero-3-phosphocholine; 1-O-Alkyl-2-acetyl-3-acyl-sn-glycerol; 1-Alkyl-2-acylglycerophosphoethanolamine; 1-(1-Alkenyl)-sn-glycero-3-phosphocholine; 2-Acetyl-1-alkyl-sn-glycero-3-phosphocholine; 1-(1-Alkenyl)-sn-glycero-3-phosphoethanolamine; O-1-Alk-1-enyl-2-acyl-sn-glycero-3-phosphoethanolamine; 1-Radyl-2-acyl-sn-glycero-3-phosphocholine; 2-Acyl-1-alkyl-sn-glycero-3-phosphate; 1-(1-Alkenyl)-sn-glycerol; 1-(1-Alkenyl)-sn-glycero-3-phosphate; 2-Acyl-1-(1-alkenyl)-sn-glycero-3-phosphate; Seminolipid; Galactosyl-1-alkyl-2-acylglycerol

Related pathways:
- Glycerophospholipid metabolism
